MapMan bin: Photosynthesis > photophosphorylation > linear electron flow > ferredoxin-NADP reductase (FNR) activity > FNR membrane-tethering > FNR-interacting protein (TIC62)
Species: Oryza sativa Japonica Group
Database: MapMan bin assignment (MapMan store resource 541)
Identifier: 1.1.5.2.2.2
Parent bin: Photosynthesis > photophosphorylation > linear electron flow > ferredoxin-NADP reductase (FNR) activity > FNR membrane-tethering

Genes assigned to this bin (1):
- LOC4347935 (protein TIC 62, chloroplastic-like)
